One subsystem of Path2Models BMID000000141965, a genome-scale metabolic model of Acidiphilium cryptum (strain JF-5): 1 reaction and 3 genes.
The model assigns no subsystems; reactions are grouped by the KEGG pathway of their KEGG reaction, so a group may be only a fragment of its pathway. Arrows are two-way because the pipeline did not curate directions.

reaction | equation | compartment | EC | gene rule | PMID
sedoheptulose-7-phosphate:D-glyceraldehyde-3-phosphate glycolaldehydetransferase | sedoheptulose 7-phosphate(2-) + 1-deoxy-1-imino-D-erythrose 4-phosphate <=> 3-amino-3-deoxy-D-fructose 6-phosphate + D-ribose 5-phosphate | intracellular | 2.2.1.-, 2.2.1.1 | Acry_0717 or Acry_0718 or Acry_1220 | -

Genes: Acry_0717, Acry_0718, Acry_1220

Subsystem: Biosynthesis of ansamycins